# LOC105039204 targets

Organism: Elaeis guineensis
Source: PlantRegMap
Method: promoter scan with the factor's binding motif, no further support

Genes with the motif in their promoter (418):
LOC105032040, LOC105032320, LOC105032458, LOC105032497, LOC105032537, LOC105032583, LOC105032704, LOC105032732, LOC105032775, LOC105032778, LOC105032803, LOC105032864, LOC105032871, LOC105032961, LOC105033032, LOC105033123, LOC105033159, LOC105033230, LOC105033410, LOC105033417, LOC105033578, LOC105033645, LOC105033651, LOC105033694, LOC105033833,
LOC105033870, LOC105033886, LOC105033976, LOC105034153, LOC105034360, LOC105034369, LOC105034408, LOC105034420, LOC105034589, LOC105034652, LOC105034657, LOC105034671, LOC105034732, LOC105034734, LOC105034939, LOC105034942, LOC105034987, LOC105034998, LOC105035028, LOC105035033, LOC105035307, LOC105035441, LOC105035517, LOC105035523, LOC105035570,
LOC105035705, LOC105035721, LOC105035780, LOC105035791, LOC105035970, LOC105036208, LOC105036372, LOC105036413, LOC105036505, LOC105036562, LOC105036621, LOC105036623, LOC105036669, LOC105036725, LOC105036741, LOC105036926, LOC105036934, LOC105037339, LOC105037515, LOC105037555, LOC105037572, LOC105037689, LOC105037779, LOC105037812, LOC105037952,
LOC105038004, LOC105038499, LOC105038606, LOC105038782, LOC105038801, LOC105038883, LOC105038909, LOC105039007, LOC105039051, LOC105039059, LOC105039147, LOC105039227, LOC105039252, LOC105039562, LOC105039615, LOC105039666, LOC105039800, LOC105039803, LOC105039824, LOC105039825, LOC105039947, LOC105039956, LOC105039986, LOC105040038, LOC105040253,
LOC105040273, LOC105040545, LOC105040624, LOC105040665, LOC105040767, LOC105040807, LOC105040808, LOC105040811, LOC105040896, LOC105040933, LOC105040936, LOC105041147, LOC105041153, LOC105041242, LOC105041294, LOC105041299, LOC105041380, LOC105041397, LOC105041435, LOC105041656, LOC105041672, LOC105041681, LOC105041692, LOC105041693, LOC105041755,
LOC105041780, LOC105041795, LOC105041984, LOC105042007, LOC105042115, LOC105042116, LOC105042131, LOC105042213, LOC105042234, LOC105042296, LOC105042301, LOC105042345, LOC105042377, LOC105042478, LOC105042490, LOC105042497, LOC105042563, LOC105042852, LOC105042897, LOC105042901, LOC105042937, LOC105042971, LOC105043005, LOC105043171, LOC105043233,
LOC105043293, LOC105043440, LOC105043446, LOC105043459, LOC105043496, LOC105043507, LOC105043512, LOC105043625, LOC105043629, LOC105043735, LOC105043811, LOC105043833, LOC105043857, LOC105043972, LOC105043994, LOC105044157, LOC105044196, LOC105044251, LOC105044274, LOC105044417, LOC105044503, LOC105044563, LOC105044675, LOC105044685, LOC105044725,
LOC105044766, LOC105044835, LOC105044857, LOC105044921, LOC105044962, LOC105044997, LOC105045012, LOC105045071, LOC105045086, LOC105045145, LOC105045229, LOC105045277, LOC105045476, LOC105045553, LOC105045705, LOC105045940, LOC105045947, LOC105046040, LOC105046078, LOC105046147, LOC105046194, LOC105046217, LOC105046257, LOC105046491, LOC105046500,
LOC105046516, LOC105046630, LOC105046632, LOC105046748, LOC105046867, LOC105046897, LOC105047080, LOC105047100, LOC105047136, LOC105047264, LOC105047301, LOC105047312, LOC105047335, LOC105047405, LOC105047424, LOC105047518, LOC105047706, LOC105047727, LOC105047781, LOC105048056, LOC105048105, LOC105048171, LOC105048271, LOC105048389, LOC105048597,
LOC105048616, LOC105048623, LOC105048727, LOC105048783, LOC105048845, LOC105048900, LOC105048976, LOC105049005, LOC105049123, LOC105049183, LOC105049226, LOC105049281, LOC105049401, LOC105049402, LOC105049611, LOC105049618, LOC105049642, LOC105049683, LOC105049872, LOC105049934, LOC105049944, LOC105049948, LOC105049974, LOC105050031, LOC105050041,
LOC105050062, LOC105050214, LOC105050349, LOC105050393, LOC105050414, LOC105050462, LOC105050565, LOC105050916, LOC105050990, LOC105051049, LOC105051136, LOC105051167, LOC105051209, LOC105051337, LOC105051530, LOC105051538, LOC105051573, LOC105051627, LOC105051675, LOC105051703, LOC105051731, LOC105051808, LOC105051843, LOC105052051, LOC105052059,
LOC105052074, LOC105052077, LOC105052085, LOC105052166, LOC105052389, LOC105052441, LOC105052500, LOC105052506, LOC105052528, LOC105052588, LOC105052773, LOC105052821, LOC105053035, LOC105053081, LOC105053102, LOC105053146, LOC105053289, LOC105053356, LOC105053426, LOC105053458, LOC105053575, LOC105053595, LOC105053597, LOC105053650, LOC105053651,
LOC105053657, LOC105053708, LOC105053857, LOC105053985, LOC105054033, LOC105054154, LOC105054225, LOC105054246, LOC105054271, LOC105054290, LOC105054292, LOC105054309, LOC105054314, LOC105054438, LOC105054446, LOC105054462, LOC105054489, LOC105054504, LOC105054607, LOC105054647, LOC105054686, LOC105054697, LOC105054728, LOC105054760, LOC105054798,
LOC105054836, LOC105054846, LOC105054900, LOC105054911, LOC105054930, LOC105054972, LOC105055080, LOC105055217, LOC105055230, LOC105055378, LOC105055397, LOC105055463, LOC105055480, LOC105055636, LOC105055690, LOC105055710, LOC105055999, LOC105056171, LOC105056307, LOC105056375, LOC105056449, LOC105056465, LOC105056723, LOC105056724, LOC105056796,
LOC105056831, LOC105056939, LOC105056963, LOC105056975, LOC105056988, LOC105056992, LOC105057416, LOC105057564, LOC105057578, LOC105057581, LOC105057750, LOC105057756, LOC105057786, LOC105057790, LOC105057893, LOC105057941, LOC105058026, LOC105058039, LOC105058051, LOC105058106, LOC105058112, LOC105058153, LOC105058176, LOC105058217, LOC105058298,
LOC105058426, LOC105058451, LOC105058521, LOC105058620, LOC105058727, LOC105058776, LOC105058905, LOC105058934, LOC105059027, LOC105059458, LOC105059588, LOC105059593, LOC105059696, LOC105059760, LOC105059779, LOC105059914, LOC105059965, LOC105060007, LOC105060048, LOC105060092, LOC105060236, LOC105060266, LOC105060276, LOC105060289, LOC105060406,
LOC105060412, LOC105060580, LOC105060583, LOC105060673, LOC105060857, LOC105060979, LOC105061111, LOC105061117, LOC105061342, LOC105061448, LOC105061549, rps16, TRNAE-CUC, TRNAG-GCC, TRNAK-UUU, TRNAP-AGG, TRNAP-UGG, TRNAY-GUA

Product: homeobox-leucine zipper protein HOX16
